Organism: Silicimonas algicola. Proteins placed by automatic annotation (unreviewed entries).

Member: phosphogluconate dehydratase (EC 4.2.1.12). Genes: edd (C8D95_102341, A0A316G9W5)
  6-phospho-D-gluconate = 2-dehydro-3-deoxy-6-phospho-D-gluconate + H2O [RHEA:17277]

Pathway: Entner-Doudoroff pathway (carbohydrate metabolism) in Silicimonas algicola.
